Organism: Saccharum spontaneum
Source: MapMan bin assignment (PLAZA 5.0)

Genes assigned to this bin (6):
Sspon.03G0025310-3C, Sspon.03G0025310-1P, Sspon.03G0025310-1A, Sspon.03G0025310-2P, Sspon.03G0025310-2B, Sspon.03G0025310-4D

MapMan bin: Carbohydrate metabolism > sucrose metabolism > triose-phosphate translocation > triose phosphate:phosphate translocator
Identifier: 3.1.1.1
Parent bin: Carbohydrate metabolism > sucrose metabolism > triose-phosphate translocation
